Arginine and proline metabolism in Aeromonas hydrophila RB AH
Subsystem of AGORA2 Aeromonas hydrophila RB AH, a genome-scale metabolic model of Aeromonas hydrophila RB AH, version 2.01. It holds 23 reactions and 18 genes.

1. 5-deoxyadenosine nuclosidase (5DOAN)
   5-Deoxyadenosine + Water → 5-deoxyribose + Adenine  (cytosol)

2. acetylglutamate kinase (ACGK), EC 2.7.2.8
   N-acetyl-L-glutamate(2-) + ATP → N-acetyl-L-gamma-glutamyl phosphate(3-) + ADP  (cytosol)
   Genes: Aeromonas_hydrophila_RB_AH__.RAST.CDS.3480

3. acetylornithine transaminase (ACOTA), EC 2.6.1.11
   N(2)-acetyl-L-ornithine + 2-Oxoglutarate ⇌ 2-acetamido-5-oxopentanoate + L-glutamate  (cytosol)
   Genes: Aeromonas_hydrophila_RB_AH__.RAST.CDS.373

4. glutamate 5-kinase (GLU5K), EC 2.7.2.11
   ATP + L-glutamate → ADP + L-Glutamate 5-phosphate  (cytosol)
   Genes: Aeromonas_hydrophila_RB_AH__.RAST.CDS.120

5. Glutamate-5-semialdehyde dehydrogenase, reversible (G5SDr), EC 1.2.1.41
   L-Glutamate 5-phosphate + proton + Nicotinamide adenine dinucleotide phosphate - reduced ⇌ L-Glutamate 5-semialdehyde + Nicotinamide adenine dinucleotide phosphate + hydrogenphosphate  (cytosol)
   Genes: Aeromonas_hydrophila_RB_AH__.RAST.CDS.121

6. Adenosylmethionine Decarboxylase (ADMDC), EC 4.1.1.50
   S-Adenosyl-L-methionine + proton → S-Adenosylmethioninamine + Carbon dioxide  (cytosol)

7. Arginine deiminase (ARGDA), EC 3.5.3.6
   L-arginine + Water → L-citrulline + Ammonium  (cytosol)
   Genes: Aeromonas_hydrophila_RB_AH__.RAST.CDS.3826

8. arginine decarboxylase (ARGDC), EC 4.1.1.19
   L-arginine + proton → agmatinium(2+) + Carbon dioxide  (cytosol)
   Genes: Aeromonas_hydrophila_RB_AH__.RAST.CDS.2386

9. Arginine succinyltransferase (AST), EC 2.3.1.109
   L-arginine + Succinyl-CoA → Coenzyme A + proton + N2-Succinyl-L-arginine  (cytosol)
   Genes: Aeromonas_hydrophila_RB_AH__.RAST.CDS.374

10. Succinylarginine dihydrolase (SADH), EC 2.6.1.69
   2 Water + 2 proton + N2-Succinyl-L-arginine → Carbon dioxide + 2 Ammonium + N2-Succinyl-L-ornithine  (cytosol)
   Genes: Aeromonas_hydrophila_RB_AH__.RAST.CDS.445

11. Succinylornithine transaminase (SOTA), EC 2.6.1.81
   2-Oxoglutarate + N2-Succinyl-L-ornithine → L-glutamate + N2-Succinyl-L-glutamate 5-semialdehyde  (cytosol)
   Genes: Aeromonas_hydrophila_RB_AH__.RAST.CDS.373

12. Succinylglutamic semialdehyde dehydrogenase (SGSAD), EC 1.2.1.71
   Water + Nicotinamide adenine dinucleotide + N2-Succinyl-L-glutamate 5-semialdehyde → 2 proton + Nicotinamide adenine dinucleotide - reduced + N2-Succinyl-L-glutamate  (cytosol)
   Genes: Aeromonas_hydrophila_RB_AH__.RAST.CDS.375

13. Succinylglutamate desuccinylase (SGDS), EC 3.5.1.96
   Water + N2-Succinyl-L-glutamate → L-glutamate + Succinate  (cytosol)
   Genes: Aeromonas_hydrophila_RB_AH__.RAST.CDS.693

14. Carbamate kinase (CBMKr), EC 2.7.2.2
   ATP + Carbon dioxide + Ammonium ⇌ ADP + Carbamoyl phosphate + 2 proton  (cytosol)
   Genes: Aeromonas_hydrophila_RB_AH__.RAST.CDS.3825 or Aeromonas_hydrophila_RB_AH__.RAST.CDS.3001

15. L-Erythro-4-Hydroxyglutamate:2-Oxoglutarate Aminotransferase (EHGLAT), EC 2.6.1.1
   2-Oxoglutarate + erythro-4-hydroxy-L-glutamate(1-) → 4-hydroxy-2-oxoglutarate(2-) + L-glutamate  (cytosol)
   Genes: Aeromonas_hydrophila_RB_AH__.RAST.CDS.784

16. 2-dehydro-3-deoxy-phosphogluconate aldolase (DDPGA), EC 4.1.2.14
   4-hydroxy-2-oxoglutarate(2-) ⇌ glyoxylate + Pyruvate  (cytosol)
   Genes: Aeromonas_hydrophila_RB_AH__.RAST.CDS.4292 and Aeromonas_hydrophila_RB_AH__.RAST.CDS.4292

17. methylthioadenosine nucleosidase (MTAN), EC 3.2.2.16
   5-Methylthioadenosine + Water → 5-Methylthio-D-ribose + Adenine  (cytosol)
   Genes: Aeromonas_hydrophila_RB_AH__.RAST.CDS.965 and Aeromonas_hydrophila_RB_AH__.RAST.CDS.965

18. L-ProlineNADP+ 5-oxidoreductase (P5CRyr), EC 1.5.1.2
   Nicotinamide adenine dinucleotide phosphate + L-proline ⇌ 1-Pyrroline-5-carboxylate + 2 proton + Nicotinamide adenine dinucleotide phosphate - reduced  (cytosol)
   Genes: Aeromonas_hydrophila_RB_AH__.RAST.CDS.4740

19. L-ProlineNAD+ 5-Oxidoreductase (PRO1x), EC 1.5.1.2, 1.5.99.8
   Nicotinamide adenine dinucleotide + L-proline → 1-Pyrroline-5-carboxylate + 2 proton + Nicotinamide adenine dinucleotide - reduced  (cytosol)
   Genes: Aeromonas_hydrophila_RB_AH__.RAST.CDS.4740

20. Proline Dehydrogenase (PROD2), EC 1.5.-.-, 1.5.99.8
   Flavin adenine dinucleotide oxidized + L-proline → 1-Pyrroline-5-carboxylate + Flavin adenine dinucleotide reduced + proton  (cytosol)
   Genes: Aeromonas_hydrophila_RB_AH__.RAST.CDS.3290

21. Proline dehydrogenase (trans-4-Hydroxy-L-proline) (PROD3), EC 1.5.99.8
   trans-4-hydroxy-L-proline + Flavin adenine dinucleotide oxidized ⇌ L-1-Pyrroline-3-hydroxy-5-carboxylate + Flavin adenine dinucleotide reduced + proton  (cytosol)
   Genes: Aeromonas_hydrophila_RB_AH__.RAST.CDS.3290

22. Spermidine acetyltransferase (SPMDAT1), EC 2.3.1.57
   Acetyl-CoA + Spermidine → N(1)-acetylspermidinium(2+) + Coenzyme A + proton  (cytosol)
   Genes: Aeromonas_hydrophila_RB_AH__.RAST.CDS.2312

23. Spermidine acetyltransferase (N8) (SPMDAT2), EC 2.3.1.57, 2.6.1.29
   Acetyl-CoA + Spermidine → Coenzyme A + proton + N(8)-acetylspermidinium(2+)  (cytosol)
   Genes: Aeromonas_hydrophila_RB_AH__.RAST.CDS.2312